DNA damage response > photoreactivation
Davidia involucrata, MapMan bin assignment (PLAZA 5.0)

Identifier: 14.9
Parent bin: DNA damage response
Child terms with annotated genes: DNA damage response > photoreactivation > 6-4-type photolyase (UVR3) (1); DNA damage response > photoreactivation > class II photolyase (PHR1) (1)

DNA damage response > photoreactivation > 6-4-type photolyase (UVR3) (1):
Dinv30562

DNA damage response > photoreactivation > class II photolyase (PHR1) (1):
- Dinv37758
